Lysine degradation - Phoenix dactylifera (date palm)
KEGG pathway pda00310
Organism: Phoenix dactylifera (date palm) (Eukaryotes > Plants > Monocots > Palm family)
The steps and any description are KEGG's general ones. This genome's genes are matched to them by orthology.
Class: Metabolism > Amino acid metabolism

[Reactions]
  Crotonoyl-CoA => (S)-3-Hydroxybutanoyl-CoA. (S)-3-Hydroxybutanoyl-CoA <=> Crotonoyl-CoA + H2O (R03026, EC 4.2.1.17). Catalysed by enoyl-CoA hydratase: 103701002, ECHIA (120107897).
  Acetoacetyl-CoA => Acetyl-CoA. 2 Acetyl-CoA <=> CoA + Acetoacetyl-CoA (R00238, EC 2.3.1.9). Catalysed by acetyl-CoA C-acetyltransferase: 103701964, 103722484.
  L-Lysine => N6-(L-1,3-Dicarboxypropyl)-L-lysine. N6-(L-1,3-Dicarboxypropyl)-L-lysine + NADP+ + H2O <=> L-Lysine + 2-Oxoglutarate + NADPH + H+ (R00716, EC 1.5.1.8). Catalysed by alpha-aminoadipic semialdehyde synthase: 103716942.
  N6-(L-1,3-Dicarboxypropyl)-L-lysine <=> L-2-Aminoadipate 6-semialdehyde. N6-(L-1,3-Dicarboxypropyl)-L-lysine + NAD+ + H2O <=> L-Glutamate + L-2-Aminoadipate 6-semialdehyde + NADH + H+ (R02313, EC 1.5.1.9). Catalysed by alpha-aminoadipic semialdehyde synthase: 103716942.
  L-2-Aminoadipate 6-semialdehyde => L-2-Aminoadipate. L-2-Aminoadipate 6-semialdehyde + NAD+ + H2O <=> L-2-Aminoadipate + NADH + H+ (R03102, EC 1.2.1.31). Catalysed by aldehyde dehydrogenase family 7 member A1: ALDH7B4 (103709342).
  L-2-Aminoadipate 6-semialdehyde => L-2-Aminoadipate. L-2-Aminoadipate 6-semialdehyde + NADP+ + H2O <=> L-2-Aminoadipate + NADPH + H+ (R03103, EC 1.2.1.31). Catalysed by aldehyde dehydrogenase family 7 member A1: ALDH7B4.
  [Dihydrolipoyllysine-residue succinyltransferase] S-glutaryldihydrolipoyllysine => Glutaryl-CoA. Glutaryl-CoA + Enzyme N6-(dihydrolipoyl)lysine <=> CoA + [Dihydrolipoyllysine-residue succinyltransferase] S-glutaryldihydrolipoyllysine (R02571, EC 2.3.1.61). Catalysed by 2-oxoglutarate dehydrogenase E2 component (dihydrolipoamide succinyltransferase): 103708092, 103707830, 103715314.
  Enzyme N6-(dihydrolipoyl)lysine => Enzyme N6-(lipoyl)lysine. Enzyme N6-(dihydrolipoyl)lysine + NAD+ <=> Enzyme N6-(lipoyl)lysine + NADH + H+ (R07618, EC 1.8.1.4). Catalysed by dihydrolipoyl dehydrogenase: 103720644, MTLPD2 (103723723), 103719803, 103697276.
  L-Pipecolate => (S)-2,3,4,5-Tetrahydropyridine-2-carboxylate. L-Pipecolate + Oxygen <=> (S)-2,3,4,5-Tetrahydropyridine-2-carboxylate + Hydrogen peroxide (R02204, EC 1.5.3.7). Catalysed by sarcosine oxidase / L-pipecolate oxidase: 103714115, 103722608.
  Protein lysine => Protein N6-methyl-L-lysine. Protein lysine + S-Adenosyl-L-methionine <=> Protein N6-methyl-L-lysine + S-Adenosyl-L-homocysteine (R03875, EC 2.1.1.354, 2.1.1.355, 2.1.1.356, 2.1.1.357, 2.1.1.368, 2.1.1.369, 2.1.1.60). Catalysed by [histone H3]-lysine9 N-trimethyltransferase EHMT: 103723084, 103721289, 103723719, 103707804; [histone H3]-lysine4/36 N-trimethyltransferase SMYD: SDG37 (103701842); [histone H3]-lysine27 N-trimethyltransferase EZH2: SWN (103724029); [histone H3]-lysine36 N-dimethyltransferase SETMAR: SDG20 (113462798); calmodulin-lysine N-methyltransferase: 103706158; [histone H3]-lysine4 N-trimethyltransferase ATXR3: 103719358, 103709873; [histone H3]-lysine9 N-dimethyltransferase: 103722129, 103709040; [histone H3]-lysine27 N-methyltransferase: ATXR6 (103695768), 103714298, 103703153.
  Protein N6-methyl-L-lysine => Protein N6,N6-dimethyl-L-lysine. S-Adenosyl-L-methionine + Protein N6-methyl-L-lysine <=> S-Adenosyl-L-homocysteine + Protein N6,N6-dimethyl-L-lysine (R04866, EC 2.1.1.354, 2.1.1.355, 2.1.1.356, 2.1.1.357, 2.1.1.368, 2.1.1.60). Catalysed by [histone H3]-lysine9 N-trimethyltransferase EHMT: 103723084, 103721289, 103723719, 103707804; [histone H3]-lysine4/36 N-trimethyltransferase SMYD: SDG37; [histone H3]-lysine27 N-trimethyltransferase EZH2: SWN; [histone H3]-lysine36 N-dimethyltransferase SETMAR: SDG20; calmodulin-lysine N-methyltransferase: 103706158; [histone H3]-lysine4 N-trimethyltransferase ATXR3: 103719358, 103709873; [histone H3]-lysine9 N-dimethyltransferase: 103722129, 103709040.
  Protein N6,N6-dimethyl-L-lysine => Protein N6,N6,N6-trimethyl-L-lysine. S-Adenosyl-L-methionine + Protein N6,N6-dimethyl-L-lysine <=> S-Adenosyl-L-homocysteine + Protein N6,N6,N6-trimethyl-L-lysine (R04867, EC 2.1.1.354, 2.1.1.355, 2.1.1.356, 2.1.1.60). Catalysed by [histone H3]-lysine9 N-trimethyltransferase EHMT: 103723084, 103721289, 103723719, 103707804; [histone H3]-lysine4/36 N-trimethyltransferase SMYD: SDG37; [histone H3]-lysine27 N-trimethyltransferase EZH2: SWN; calmodulin-lysine N-methyltransferase: 103706158; [histone H3]-lysine4 N-trimethyltransferase ATXR3: 103719358, 103709873.
  4-Trimethylammoniobutanal => 4-Trimethylammoniobutanoate. 4-Trimethylammoniobutanal + NAD+ + H2O <=> 4-Trimethylammoniobutanoate + NADH + H+ (R03283, EC 1.2.1.3). Catalysed by aldehyde dehydrogenase (NAD+): ALDH3H1 (103701342), 103701633, 103710071, 103710055, ALDH3F1 (103717123); aldehyde dehydrogenase family 7 member A1: ALDH7B4.
